AGORA2 Proteus vulgaris KCTC 2579: Fructose and mannose metabolism
Organism: Proteus vulgaris KCTC 2579
3 reactions and 3 genes.
Reactions are grouped by the subsystem they have in other AGORA2 strains.

1. D-Fructose 1-Phosphate D-Glyceraldehyde-3-Phosphate-Lyase (FBA2), EC 4.1.2.13
   D-Fructose 1-phosphate ⇌ Dihydroxyacetone phosphate + D-Glyceraldehyde  (cytoplasm)
   Genes: Proteus_vulgaris_KCTC_2579__.RAST.CDS.2295
   Rhea 30854; KEGG R02568; MetaNetX MNXR99460

2. xylose isomerase (XYLI2), EC 5.3.1.5
   D-glucose ⇌ D-Fructose  (cytoplasm)
   Genes: Proteus_vulgaris_KCTC_2579__.RAST.CDS.806
   MetaNetX MNXR93649

3. Hexokinase (D-Fructose:ATP) (HEX7), EC 2.7.1.1, 2.7.1.4
   ATP + D-Fructose → ADP + D-Fructose 6-phosphate + proton  (cytoplasm)
   Genes: Proteus_vulgaris_KCTC_2579__.RAST.CDS.1814
   KEGG R00867; MetaNetX MNXR100614

Genes: Proteus_vulgaris_KCTC_2579__.RAST.CDS.2295, Proteus_vulgaris_KCTC_2579__.RAST.CDS.1814, Proteus_vulgaris_KCTC_2579__.RAST.CDS.806